Cysteine and methionine metabolism - Fibrella aestuarina
KEGG pathway fae00270
Organism: Fibrella aestuarina (Prokaryotes > Bacteria > Bacteroidota > Fibrella)
The steps and any description are KEGG's general ones. This genome's genes are matched to them by orthology.
Class: Metabolism > Amino acid metabolism

## Methionine degradation (module M00035, complete in this genome)
1) L-Methionine => S-Adenosyl-L-methionine. Orthophosphate + Diphosphate + S-Adenosyl-L-methionine <=> ATP + L-Methionine + H2O (R00177, EC 2.5.1.6). Catalysed by S-adenosylmethionine synthetase: FAES_4441.
2) S-Adenosyl-L-methionine => S-Adenosyl-L-homocysteine. S-Adenosyl-L-methionine + DNA cytosine <=> S-Adenosyl-L-homocysteine + 5-Methylcytosine in DNA (R04858, EC 2.1.1.37). Catalysed by DNA (cytosine-5)-methyltransferase 1: FAES_1856, FAES_4047.
3) S-Adenosyl-L-homocysteine => L-Homocysteine. S-Adenosyl-L-homocysteine + H2O <=> Adenosine + L-Homocysteine (R00192, EC 3.13.2.1). Catalysed by adenosylhomocysteinase: FAES_5273.
4) L-Serine + L-Homocysteine => L-Cystathionine. L-Serine + L-Homocysteine <=> L-Cystathionine + H2O (R01290, EC 4.2.1.22). Catalysed by cystathionine beta-synthase: FAES_3839.

## Methionine biosynthesis, aspartate => homoserine => methionine (module M00017, partly present)
1) L-Aspartate => 4-Phospho-L-aspartate. ATP + L-Aspartate <=> ADP + 4-Phospho-L-aspartate (R00480, EC 2.7.2.4). Catalysed by aspartate kinase: FAES_1179, FAES_5227; bifunctional aspartokinase / homoserine dehydrogenase 1: FAES_1445.
2) 4-Phospho-L-aspartate => L-Aspartate 4-semialdehyde. L-Aspartate 4-semialdehyde + Orthophosphate + NADP+ <=> 4-Phospho-L-aspartate + NADPH + H+ (R02291, EC 1.2.1.11). Catalysed by aspartate-semialdehyde dehydrogenase: FAES_0567.
3) L-Aspartate 4-semialdehyde <=> L-Homoserine. L-Homoserine + NAD+ <=> L-Aspartate 4-semialdehyde + NADH + H+ (R01773, EC 1.1.1.3). Catalysed by bifunctional aspartokinase / homoserine dehydrogenase 1: FAES_1445. Alternatively: L-Homoserine + NADP+ <=> L-Aspartate 4-semialdehyde + NADPH + H+ (R01775, EC 1.1.1.3). Catalysed by bifunctional aspartokinase / homoserine dehydrogenase 1: FAES_1445.
4) L-Homoserine <=> O-Succinyl-L-homoserine. Succinyl-CoA + L-Homoserine <=> CoA + O-Succinyl-L-homoserine (R01777, EC 2.3.1.46). Catalysed by homoserine O-acetyltransferase/O-succinyltransferase: FAES_4165.
5) O-Succinyl-L-homoserine => L-Cystathionine. O-Succinyl-L-homoserine + L-Cysteine <=> L-Cystathionine + Succinate (R03260, EC 2.5.1.48). Catalysed by cystathionine gamma-synthase: FAES_4077.
6) From the product of step 3: L-Homoserine => O-Phospho-L-homoserine. ATP + L-Homoserine <=> ADP + O-Phospho-L-homoserine (R01771, EC 2.7.1.39). Catalysed by homoserine kinase: FAES_3672.
7) O-Phospho-L-homoserine => L-Cystathionine. Reaction R13363. No gene is listed for this step.
8) L-Cystathionine => L-Homocysteine. Reaction R01286. No gene is listed for this step.
9) L-Homocysteine => L-Methionine. 5-Methyltetrahydrofolate + L-Homocysteine <=> Tetrahydrofolate + L-Methionine (R00946, EC 2.1.1.13). Catalysed by 5-methyltetrahydrofolate--homocysteine methyltransferase: FAES_5383. Alternatively: 5-Methyltetrahydropteroyltri-L-glutamate + L-Homocysteine <=> Tetrahydropteroyltri-L-glutamate + L-Methionine (R04405, EC 2.1.1.14). Catalysed by 5-methyltetrahydropteroyltriglutamate--homocysteine methyltransferase: FAES_1010.

## Further reactions
  S-Adenosyl-L-methionine => S-Adenosylmethioninamine. S-Adenosyl-L-methionine + H+ <=> S-Adenosylmethioninamine + CO2 (R00178, EC 4.1.1.50). Catalysed by S-adenosylmethionine decarboxylase: FAES_5113.
  S-Adenosylmethioninamine => 5'-Methylthioadenosine. S-Adenosylmethioninamine + Putrescine <=> 5'-Methylthioadenosine + Spermidine (R01920, EC 2.5.1.16). Catalysed by spermidine synthase: speE (FAES_5109).
  5'-Methylthioadenosine => 5-Methylthio-D-ribose. 5'-Methylthioadenosine + H2O <=> Adenine + 5-Methylthio-D-ribose (R01401, EC 3.2.2.9). Catalysed by adenosylhomocysteine nucleosidase: mtnN (FAES_2683), mtn (FAES_3036).
  5-Methylthio-D-ribose => S-Methyl-5-thio-D-ribose 1-phosphate. ATP + 5-Methylthio-D-ribose <=> ADP + S-Methyl-5-thio-D-ribose 1-phosphate (R04143, EC 2.7.1.100). Catalysed by 5-methylthioribose kinase: mtnK (FAES_0539).
  5'-Methylthioadenosine => S-Methyl-5-thio-D-ribose 1-phosphate. 5'-Methylthioadenosine + Orthophosphate <=> Adenine + S-Methyl-5-thio-D-ribose 1-phosphate (R01402, EC 2.4.2.28). Catalysed by purine-nucleoside/S-methyl-5'-thioadenosine phosphorylase / adenosine deaminase: FAES_2757.
  S-Adenosyl-L-homocysteine => S-Ribosyl-L-homocysteine. S-Adenosyl-L-homocysteine + H2O <=> S-Ribosyl-L-homocysteine + Adenine (R00194, EC 3.2.2.9). Catalysed by adenosylhomocysteine nucleosidase: mtnN, mtn.
  L-Cystathionine <=> L-Cysteine. L-Cystathionine + H2O <=> L-Cysteine + Ammonia + 2-Oxobutanoate (R01001, EC 4.4.1.1). Catalysed by cystathionine gamma-lyase: FAES_2845.
  L-Serine <=> O-Acetyl-L-serine. L-Serine + Acetyl-CoA <=> O-Acetyl-L-serine + CoA (R00586, EC 2.3.1.30). Catalysed by serine O-acetyltransferase: FAES_4781.
  Methanethiol => L-Methionine. O-Acetyl-L-homoserine + Methanethiol <=> L-Methionine + Acetate (R00651, EC 2.5.1.49). Catalysed by O-acetylhomoserine (thiol)-lyase: FAES_4164.
  L-Homoserine => O-Acetyl-L-homoserine. Acetyl-CoA + L-Homoserine <=> CoA + O-Acetyl-L-homoserine (R01776, EC 2.3.1.31). Catalysed by homoserine O-acetyltransferase/O-succinyltransferase: FAES_4165.
  O-Acetyl-L-homoserine => L-Homocysteine. O-Acetyl-L-homoserine + Hydrogen sulfide <=> L-Homocysteine + Acetate (R01287, EC 2.5.1.49). Catalysed by O-acetylhomoserine (thiol)-lyase: FAES_4164.
  O-Acetyl-L-homoserine => L-Homocysteine. O-Acetyl-L-homoserine + Thiosulfate + Thioredoxin + H+ <=> L-Homocysteine + Sulfite + Thioredoxin disulfide + Acetate (R02026). Catalysed by cystathionine gamma-synthase: FAES_4077; O-acetylhomoserine (thiol)-lyase: FAES_4164.
  O-Acetyl-L-homoserine => L-Cystathionine. O-Acetyl-L-homoserine + L-Cysteine <=> L-Cystathionine + Acetate (R03217, EC 2.5.1.48). Catalysed by cystathionine gamma-synthase: FAES_4077.
  O-Succinyl-L-homoserine => 2-Oxobutanoate. O-Succinyl-L-homoserine + H2O <=> 2-Oxobutanoate + Succinate + Ammonia (R00999, EC 2.5.1.48). Catalysed by cystathionine gamma-synthase: FAES_4077.
  2-Oxobutanoate <=> (S)-2-Aminobutanoate. (S)-2-Aminobutanoate + 2-Oxoglutarate <=> 2-Oxobutanoate + L-Glutamate (R10991, EC 2.6.1.42). Catalysed by branched-chain amino acid aminotransferase: FAES_1627, FAES_5085.
  O-Succinyl-L-homoserine => L-Homocysteine. O-Succinyl-L-homoserine + Hydrogen sulfide <=> L-Homocysteine + Succinate (R01288, EC 2.5.1.48, 2.5.1.-). Catalysed by cystathionine gamma-synthase: FAES_4077; O-succinylhomoserine sulfhydrylase: FAES_4138.
  L-Cysteine <=> Pyruvate. L-Cysteine + H2O <=> Hydrogen sulfide + Pyruvate + Ammonia (R00782, EC 4.4.1.1). Catalysed by cystathionine gamma-lyase: FAES_2845.
  3-Sulfino-L-alanine => 3-Sulfinylpyruvate. 3-Sulfino-L-alanine + 2-Oxoglutarate <=> 3-Sulfinylpyruvate + L-Glutamate (R02619, EC 2.6.1.1). Catalysed by aspartate aminotransferase: FAES_0724.
  L-Cysteine <=> Mercaptopyruvate. L-Cysteine + 2-Oxoglutarate <=> Mercaptopyruvate + Glutamate (R00896, EC 2.6.1.1). Catalysed by aspartate aminotransferase: FAES_0724.
  L-Cysteate <=> 3-Sulfopyruvate. L-Cysteate + 2-Oxoglutarate <=> 3-Sulfopyruvate + L-Glutamate (R02433, EC 2.6.1.1). Catalysed by aspartate aminotransferase: FAES_0724.
  L-Cystine => Thiocysteine. L-Cystine + H2O <=> Pyruvate + Ammonia + Thiocysteine (R02408, EC 4.4.1.1). Catalysed by cystathionine gamma-lyase: FAES_2845.
  L-Serine => Dehydroalanine. L-Serine <=> Dehydroalanine + H2O (R00590, EC 4.3.1.17). Catalysed by L-serine dehydratase: FAES_3578.
  O-Phospho-L-serine <=> 3-Phosphonooxypyruvate. O-Phospho-L-serine + 2-Oxoglutarate <=> 3-Phosphonooxypyruvate + L-Glutamate (R04173, EC 2.6.1.52). Catalysed by phosphoserine aminotransferase: FAES_3688, FAES_4159.
  3-Phosphonooxypyruvate <=> 3-Phospho-D-glycerate. 3-Phospho-D-glycerate + NAD+ <=> 3-Phosphonooxypyruvate + NADH + H+ (R01513, EC 1.1.1.95). Catalysed by D-3-phosphoglycerate dehydrogenase / 2-oxoglutarate reductase: FAES_4160, FAES_4819.
  O-Acetyl-L-serine => S-Sulfo-L-cysteine. O-Acetyl-L-serine + Thiosulfate <=> S-Sulfo-L-cysteine + Acetate (R03132, EC 2.5.1.144). Catalysed by S-sulfo-L-cysteine synthase (O-acetyl-L-serine-dependent): FAES_1216.
  L-Methionine S-oxide => L-Methionine. L-Methionine + Thioredoxin disulfide + H2O <=> L-Methionine S-oxide + Thioredoxin (R02025, EC 1.8.4.14). Catalysed by L-methionine (R)-S-oxide reductase: FAES_0222, FAES_2185.
  (2R)-3-Sulfolactate <=> 3-Sulfopyruvate. (2R)-3-Sulfolactate + NAD+ <=> 3-Sulfopyruvate + NADH + H+ (R07136, EC 1.1.1.37). Catalysed by malate dehydrogenase: FAES_4618.

## Modules complete in this genome
  Methionine degradation (M00035)
  Cysteine biosynthesis, homocysteine + serine => cysteine (M00338)
